# Protein homeostasis > ubiquitin-proteasome system > ubiquitin-fold protein conjugation > ubiquitin conjugation (ubiquitylation) > ubiquitin-ligase E3 activities > RING-domain E3 ligase activities > E3 ubiquitin ligase (BRG)

Organism: Manihot esculenta
Source: MapMan bin assignment (MapMan store resource 540)

Genes assigned to this bin (2):
- LOC110600648 (probable BOI-related E3 ubiquitin-protein ligase 3)
- LOC110618194 (probable BOI-related E3 ubiquitin-protein ligase 3)

Identifier: 19.2.2.1.4.3.11
Parent bin: Protein homeostasis > ubiquitin-proteasome system > ubiquitin-fold protein conjugation > ubiquitin conjugation (ubiquitylation) > ubiquitin-ligase E3 activities > RING-domain E3 ligase activities
